KDO(2)-lipid A biosynthesis in Shimia aestuarii

Class: Glycolipid biosynthesis. Proteins placed by automatic annotation (unreviewed entries).

Other members. Genes: acpP (SAMN04488042_105273, A0A1I4PJ75)
